Carbohydrate-active enzymes of one genome, by CAZy family (locus or protein name [GenBank protein]).
Glycoside Hydrolases (GH) in 29 proteins; GlycosylTransferases (GT) in 67 proteins; Polysaccharide Lyases (PL) in 2 proteins; Carbohydrate Esterases (CE) in 3 proteins; Carbohydrate-Binding Modules (CBM) in 6 proteins

GH3 (2): JWZ98_08740 [QSB02999.1]; JWZ98_13615 (NagZ) [QSB03663.1]
GH5 (1): JWZ98_22025 [QSB01276.1]
GH17 (2): JWZ98_18645 [QSB00655.1]; JWZ98_01505 [QSB01665.1]
GH17+GT2 (1): JWZ98_19745 [QSB00858.1]
GH23 (6): JWZ98_06425 [QSB02573.1]; JWZ98_22680 [QSB03832.1]; JWZ98_12960 [QSA99601.1]; JWZ98_03505 [QSB02040.1]; JWZ98_18985 [QSB00714.1]; JWZ98_19995 [QSB03729.1]
GH23+CBM50+CBM50+CBM50 (1): JWZ98_14305 [QSA99855.1]
GH30 (1): JWZ98_12195 [QSA99465.1]
GH57 (2): JWZ98_17920 [QSB00528.1]; JWZ98_17540 [QSB00459.1]
GH73 (1): JWZ98_18310 (FlgJ) [QSB00595.1]
GH77 (1): JWZ98_17915 (MalQ) [QSB00527.1]
GH103 (2): JWZ98_03490 (MltB) [QSB02037.1]; JWZ98_21450 (MltB) [QSB01171.1]
GH161 (1): JWZ98_12190 [QSA99464.1]
GHnc (5): JWZ98_01835 [QSB01730.1]; JWZ98_05970 (fragment) [QSB02486.1]; JWZ98_19645 [QSB03725.1]; JWZ98_11955 [QSA99418.1]; JWZ98_04590 (MltG) [QSB03558.1]
GT1 (5): JWZ98_09495 [QSB03137.1]; JWZ98_09440 [QSB03126.1]; JWZ98_19265 [QSB03721.1]; JWZ98_15350 [QSB00053.1]; JWZ98_09480 [QSB03134.1]
GT2 (25): JWZ98_13450 [QSA99693.1]; JWZ98_08270 [QSB02914.1]; JWZ98_20310 [QSB00962.1]; JWZ98_04450 [QSB02217.1]; JWZ98_08230 [QSB02906.1]; JWZ98_13155 [QSA99637.1]; JWZ98_01750 [QSB01713.1]; JWZ98_14455 [QSA99882.1]; JWZ98_14440 [QSA99879.1]; JWZ98_04620 [QSB02247.1]; JWZ98_08220 [QSB03600.1]; JWZ98_16240 [QSB00220.1]; JWZ98_14475 [QSA99886.1]; JWZ98_04445 [QSB02216.1]; JWZ98_08235 [QSB02907.1]; JWZ98_05390 [QSB02388.1]; JWZ98_20305 [QSB00961.1]; JWZ98_02760 [QSB01897.1]; JWZ98_07545 [QSB02780.1]; JWZ98_13200 (PgaC) [QSA99646.1]; JWZ98_01915 [QSB01746.1]; JWZ98_14535 [QSA99898.1]; JWZ98_11620 [QSA99358.1]; JWZ98_04460 [QSB02219.1]; JWZ98_14445 [QSA99880.1]
GT4 (13): JWZ98_09445 [QSB03127.1]; JWZ98_02475 [QSB01847.1]; JWZ98_20875 [QSB01062.1]; JWZ98_17155 [QSB00391.1]; JWZ98_04455 [QSB02218.1]; JWZ98_08555 [QSB02965.1]; JWZ98_08265 [QSB02913.1]; JWZ98_08225 [QSB02905.1]; JWZ98_17150 [QSB03692.1]; JWZ98_17180 [QSB00394.1]; JWZ98_13160 [QSA99638.1]; JWZ98_20890 [QSB01065.1]; JWZ98_13165 [QSA99639.1]
GT5 (1): JWZ98_17935 (GlgA) [QSB00531.1]
GT9 (3): JWZ98_18440 (WaaC) [QSB00617.1]; JWZ98_20290 [QSB00958.1]; JWZ98_18435 (WaaF) [QSB00616.1]
GT11 (1): JWZ98_13130 [QSA99632.1]
GT19 (1): JWZ98_15550 (LpxB) [QSB00088.1]
GT25 (1): JWZ98_20295 [QSB00959.1]
GT26 (2): JWZ98_02460 [QSB01844.1]; JWZ98_20855 [QSB01058.1]
GT28 (1): JWZ98_01135 (MurG) [QSB01602.1]
GT30 (1): JWZ98_07345 (WaaA) [QSB02743.1]
GT35 (1): JWZ98_14225 [QSA99840.1]
GT41 (1): JWZ98_03045 [QSB01953.1]
GT51 (3): JWZ98_06490 (MrcB) [QSB02586.1]; JWZ98_01245 [QSB01623.1]; JWZ98_21245 (MtgA) [QSB01131.1]
GT119 (2): JWZ98_03485 (RodA) [QSB02036.1]; JWZ98_01140 (FtsW) [QSB01603.1]
GT121 (1): JWZ98_20300 [QSB00960.1]
GTnc (4): JWZ98_13090 [QSA99624.1]; JWZ98_02480 [QSB01848.1]; JWZ98_17185 [QSB00395.1]; JWZ98_20880 [QSB01063.1]
PL12 (2): JWZ98_09450 [QSB03128.1]; JWZ98_09455 [QSB03129.1]
CE4 (1): JWZ98_07550 [QSB03591.1]
CE4+GH153 (1): JWZ98_13205 (PgaB) [QSA99647.1]
CE11 (1): JWZ98_01100 [QSB01595.1]
CBM48+GH13 (2): JWZ98_17550 (GlgX) [QSB00461.1]; JWZ98_17930 (GlgB) [QSB00530.1]
CBM50 (2): JWZ98_05530 [QSB02413.1]; JWZ98_07120 [QSB02700.1]
CBM51 (1): JWZ98_17420 [QSB00441.1]

This is Methylomonas sp. EFPC1.